# Glycolysis / Gluconeogenesis - Vreelandella neptunia ATCC BAA-805
KEGG pathway hnp00010
Organism: Vreelandella neptunia ATCC BAA-805 (Prokaryotes > Bacteria > other Gammaproteobacteria > Vreelandella)
Projected from a reference pathway through KEGG orthologs, so not all of it need apply to this organism.
Class: Metabolism > Carbohydrate metabolism

Glycolysis is the process of converting glucose into pyruvate and generating small amounts of ATP (energy) and NADH (reducing power). It is a central pathway that produces important precursor metabolites: six-carbon compounds of glucose-6P and fructose-6P and three-carbon compounds of glycerone-P, glyceraldehyde-3P, glycerate-3P, phosphoenolpyruvate, and pyruvate. Acetyl-CoA, another important precursor metabolite, is produced by oxidative decarboxylation of pyruvate. When the enzyme genes of this pathway are examined in completely sequenced genomes, the reaction steps of three-carbon compounds from glycerone-P to pyruvate form a conserved core module, which is found in almost all organisms and which sometimes contains operon structures in bacterial genomes. Gluconeogenesis is a synthesis pathway of glucose from noncarbohydrate precursors. It is essentially a reversal of glycolysis with minor variations of alternative paths.

## Glycolysis (Embden-Meyerhof pathway), glucose => pyruvate (module M00001, complete in this genome)
Step 1: alpha-D-Glucose => alpha-D-Glucose 6-phosphate. ATP + alpha-D-Glucose <=> ADP + alpha-D-Glucose 6-phosphate (R01786, EC 2.7.1.2). Catalysed by glucokinase: glk (SR894_11900).
Step 2: alpha-D-Glucose 6-phosphate <=> D-Fructose 6-phosphate (R13199, EC 5.3.1.9). Catalysed by glucose-6-phosphate isomerase: pgi (SR894_06975), pgi (SR894_12095).
Step 3: D-Fructose 6-phosphate => D-Fructose 1,6-bisphosphate. ATP + D-Fructose 6-phosphate <=> ADP + D-Fructose 1,6-bisphosphate (R00756, EC 2.7.1.11). Catalysed by ATP-dependent phosphofructokinase / diphosphate-dependent phosphofructokinase: SR894_11165.
Step 4: D-Fructose 1,6-bisphosphate <=> Glycerone phosphate + D-Glyceraldehyde 3-phosphate (R01068, EC 4.1.2.13). Catalysed by fructose-bisphosphate aldolase, class II: fba (SR894_22800); fructose-bisphosphate aldolase, class I: SR894_18245.
Step 5: Glycerone phosphate <=> D-Glyceraldehyde 3-phosphate. D-Glyceraldehyde 3-phosphate <=> Glycerone phosphate (R01015, EC 5.3.1.1). Catalysed by triosephosphate isomerase (TIM): tpiA (SR894_01445).
Step 6: D-Glyceraldehyde 3-phosphate <=> 3-Phospho-D-glyceroyl phosphate. D-Glyceraldehyde 3-phosphate + Orthophosphate + NAD+ <=> 3-Phospho-D-glyceroyl phosphate + NADH + H+ (R01061, EC 1.2.1.12). Catalysed by glyceraldehyde 3-phosphate dehydrogenase (phosphorylating): SR894_11250, gap (SR894_12060).
Step 7: 3-Phospho-D-glyceroyl phosphate <=> 3-Phospho-D-glycerate. ATP + 3-Phospho-D-glycerate <=> ADP + 3-Phospho-D-glyceroyl phosphate (R01512, EC 2.7.2.3). Catalysed by phosphoglycerate kinase: SR894_22805.
Step 8: 3-Phospho-D-glycerate <=> 2-Phospho-D-glycerate. 2-Phospho-D-glycerate <=> 3-Phospho-D-glycerate (R01518, EC 5.4.2.11, 5.4.2.12). Catalysed by 2,3-bisphosphoglycerate-dependent phosphoglycerate mutase: SR894_06690; 2,3-bisphosphoglycerate-independent phosphoglycerate mutase: gpmI (SR894_22705).
Step 9: 2-Phospho-D-glycerate <=> Phosphoenolpyruvate. 2-Phospho-D-glycerate <=> Phosphoenolpyruvate + H2O (R00658, EC 4.2.1.11). Catalysed by enolase 1/2/3: eno (SR894_03060).
Step 10: Phosphoenolpyruvate => Pyruvate. ATP + Pyruvate <=> ADP + Phosphoenolpyruvate (R00200, EC 2.7.1.40). Catalysed by pyruvate kinase: pyk (SR894_12065), pyk (SR894_15655).

## Pyruvate oxidation, pyruvate => acetyl-CoA (module M00307, complete in this genome)
Step 1: Pyruvate + Thiamin diphosphate => 2-(alpha-Hydroxyethyl)thiamine diphosphate. Pyruvate + Thiamin diphosphate <=> 2-(alpha-Hydroxyethyl)thiamine diphosphate + CO2 (R00014, EC 1.2.4.1). Catalysed by pyruvate dehydrogenase E1 component: aceE (SR894_16005).
Step 2: 2-(alpha-Hydroxyethyl)thiamine diphosphate + Enzyme N6-(lipoyl)lysine <=> [Dihydrolipoyllysine-residue acetyltransferase] S-acetyldihydrolipoyllysine + Thiamin diphosphate (R03270, EC 1.2.4.1). Catalysed by pyruvate dehydrogenase E1 component: aceE.
Step 3: [Dihydrolipoyllysine-residue acetyltransferase] S-acetyldihydrolipoyllysine <=> Acetyl-CoA + Enzyme N6-(dihydrolipoyl)lysine. Acetyl-CoA + Enzyme N6-(dihydrolipoyl)lysine <=> CoA + [Dihydrolipoyllysine-residue acetyltransferase] S-acetyldihydrolipoyllysine (R02569, EC 2.3.1.12). Catalysed by pyruvate dehydrogenase E2 component (dihydrolipoyllysine-residue acetyltransferase): aceF (SR894_16000).
* Alternative to steps 1-3: Pyruvate => Acetyl-CoA. Pyruvate + CoA + NAD+ <=> Acetyl-CoA + CO2 + NADH + H+ (R00209, EC 1.2.1.104). Catalysed by pyruvate dehydrogenase E1 component: aceE; dihydrolipoyl dehydrogenase: lpdA (SR894_05385); pyruvate dehydrogenase E2 component (dihydrolipoyllysine-residue acetyltransferase): aceF.
Step 4: Enzyme N6-(dihydrolipoyl)lysine <=> Enzyme N6-(lipoyl)lysine. Enzyme N6-(dihydrolipoyl)lysine + NAD+ <=> Enzyme N6-(lipoyl)lysine + NADH + H+ (R07618, EC 1.8.1.4). Catalysed by dihydrolipoyl dehydrogenase: lpdA.

## Further reactions
* Oxaloacetate => Phosphoenolpyruvate. ATP + Oxaloacetate <=> ADP + Phosphoenolpyruvate + CO2 (R00341, EC 4.1.1.49). Catalysed by phosphoenolpyruvate carboxykinase (ATP): SR894_06330.
* alpha-D-Glucose <=> beta-D-Glucose (R01602, EC 5.1.3.3). Catalysed by aldose 1-epimerase: SR894_17575.
* beta-D-Glucose => beta-D-Glucose 6-phosphate. ATP + beta-D-Glucose <=> ADP + beta-D-Glucose 6-phosphate (R01600, EC 2.7.1.2). Catalysed by glucokinase: glk.
* alpha-D-Glucose 6-phosphate <=> beta-D-Glucose 6-phosphate (R02739, EC 5.1.3.15, 5.3.1.9). Catalysed by glucose-6-phosphate 1-epimerase: SR894_05480; glucose-6-phosphate isomerase: pgi.
* alpha-D-Glucose 6-phosphate <=> beta-D-Fructose 6-phosphate (R02740, EC 5.3.1.9). Catalysed by glucose-6-phosphate isomerase: pgi.
* D-Fructose 6-phosphate <=> D-Fructose 1,6-bisphosphate. Diphosphate + D-Fructose 6-phosphate <=> Orthophosphate + D-Fructose 1,6-bisphosphate (R00764, EC 2.7.1.90). Catalysed by ATP-dependent phosphofructokinase / diphosphate-dependent phosphofructokinase: SR894_11165.
* Pyruvate <=> Phosphoenolpyruvate. ATP + Pyruvate + H2O <=> AMP + Phosphoenolpyruvate + Orthophosphate (R00199, EC 2.7.9.2). Catalysed by pyruvate, water dikinase: ppsA (SR894_09365).
* Acetate => Acetyl-CoA. ATP + Acetate + CoA <=> AMP + Diphosphate + Acetyl-CoA (R00235, EC 6.2.1.1). Catalysed by acetyl-CoA synthetase: SR894_12455, acs (SR894_15965).
* Acetaldehyde <=> Acetate. Acetaldehyde + NAD+ + H2O <=> Acetate + NADH + H+ (R00710, EC 1.2.1.3). Catalysed by aldehyde dehydrogenase (NAD+): SR894_18590, SR894_22095.
* Acetaldehyde <=> Acetate. Acetaldehyde + NADP+ + H2O <=> Acetate + NADPH + H+ (R00711, EC 1.2.1.-). Catalysed by aldehyde dehydrogenase: SR894_15505.
* Ethanol <=> Acetaldehyde. Ethanol + NADP+ <=> Acetaldehyde + NADPH + H+ (R00746, EC 1.1.1.2). Catalysed by alcohol dehydrogenase (NADP+): SR894_13945.
* Ethanol <=> Acetaldehyde. Ethanol + NAD+ <=> Acetaldehyde + NADH + H+ (R00754, EC 1.1.1.1). Catalysed by alcohol dehydrogenase: SR894_22195; S-(hydroxymethyl)glutathione dehydrogenase / alcohol dehydrogenase: SR894_14990; alcohol dehydrogenase, propanol-preferring: adhP (SR894_15500), SR894_22195.
* D-Glucose 1-phosphate <=> alpha-D-Glucose 6-phosphate (R00959, EC 5.4.2.2). Catalysed by phosphoglucomutase: pgm (SR894_06555); phosphomannomutase / phosphoglucomutase: SR894_01960.

## Modules complete in this genome
* Glycolysis, core module involving three-carbon compounds (M00002)
* Glycolysis (Embden-Meyerhof pathway), glucose => pyruvate (M00001)
* Pyruvate oxidation, pyruvate => acetyl-CoA (M00307)
